Organism: Martelella mediterranea. Proteins placed by automatic annotation (unreviewed entries).

Sub-pathway: 2-amino-4-hydroxy-6-hydroxymethyl-7,8-dihydropteridine diphosphate from 7,8-dihydroneopterin triphosphate
Step 3 of 4: dihydroneopterin aldolase (EC 4.1.2.25). Genes: EDC90_10096 (A0A4R3P1L8)
  7,8-dihydroneopterin = 6-hydroxymethyl-7,8-dihydropterin + glycolaldehyde [RHEA:10540]

Sub-pathway: 7,8-dihydrofolate from 2-amino-4-hydroxy-6-hydroxymethyl-7,8-dihydropteridine diphosphate and 4-aminobenzoate
Step 1 of 2: dihydropteroate synthase (EC 2.5.1.15). Genes: EDC90_10095 (A0A4V2V4M0)
  (7,8-dihydropterin-6-yl)methyl diphosphate + 4-aminobenzoate = 7,8-dihydropteroate + diphosphate [RHEA:19949]
Step 2 of 2: tetrahydrofolate synthase (EC 6.3.2.17). Genes: EDC90_1002207 (A0A4R3NX38)
  (6S)-5,6,7,8-tetrahydrofolyl-(gamma-L-Glu)(n) + L-glutamate + ATP = (6S)-5,6,7,8-tetrahydrofolyl-(gamma-L-Glu)(n+1) + ADP + phosphate + H(+) [RHEA:10580]

Sub-pathway: 5,6,7,8-tetrahydrofolate from 7,8-dihydrofolate
Step 1 of 1: dihydrofolate reductase (EC 1.5.1.3). Genes: EDC90_102050 (A0A4R3NQN8)
  (6S)-5,6,7,8-tetrahydrofolate + NADP(+) = 7,8-dihydrofolate + NADPH + H(+) [RHEA:15009]

Not placed at a step:
Other members. Genes: EDC90_10097 (A0A4R3NV71)

Pathway: tetrahydrofolate biosynthesis (cofactor biosynthesis) in Martelella mediterranea.
